A KEGG organism pathway
Organism: Streptomyces rochei (Prokaryotes > Bacteria > Actinomycetota > Streptomyces)
Genes are placed on KEGG's reference pathway by orthology. The organism may not use every step.

[Reactions]
  Daidzin => Daidzein. Daidzin + H2O <=> Daidzein + beta-D-Glucose (R13051, EC 3.2.1.21). Catalysed by beta-glucosidase: SRO_2294; beta-glucosidase: SRO_1291, SRO_4671, SRO_4925.
  Genistin => Genistein. Genistin + H2O <=> Genistein + beta-D-Glucose (R13052, EC 3.2.1.21). Catalysed by beta-glucosidase: SRO_2294; beta-glucosidase: SRO_1291, SRO_4671, SRO_4925.
  Isoquercitrin => Quercetin. Isoquercitrin + H2O <=> Quercetin + beta-D-Glucose (R13065, EC 3.2.1.21). Catalysed by beta-glucosidase: SRO_2294; beta-glucosidase: SRO_1291, SRO_4671, SRO_4925.
  Naringenin 7-O-beta-D-glucoside => Naringenin. Naringenin 7-O-beta-D-glucoside + H2O <=> Naringenin + beta-D-Glucose (R13081, EC 3.2.1.21). Catalysed by beta-glucosidase: SRO_2294; beta-glucosidase: SRO_1291, SRO_4671, SRO_4925.

This pathway is Degradation of flavonoids - Streptomyces rochei.
KEGG pathway srj00946
Class: Metabolism > Biosynthesis of other secondary metabolites
